Gut microbiome atlas model msp_1323: Benzoate degradation
Organism: unclassified Flavonifractor (metagenomic species pangenome msp_1323)
4 reactions.
The model file names no subsystems; reactions are grouped by the subsystem or pathway that their identifiers have in BiGG, VMH, KEGG or MetaCyc, so a group may be only a fragment of its pathway.

- 4-Carboxy-4-hydroxy-2-oxoadipate => Pyruvate + Oxaloacetate in the cytosol. 4-Hydroxy-4-carboxymethyl-2-oxoglutarate pyruvate-lyase (EC 4.1.3.17), no gene assigned.
- 2 Pyruvate => Parapyruvate in the cytosol. 4-Hydroxy-4-methyl-2-oxoglutarate pyruvate-lyase (EC 4.1.3.17), no gene assigned.
- NADPH + H+ + Acetoacetyl-CoA => NADP + (S)-3-Hydroxybutyryl-CoA in the cytosol. (S)-3-Hydroxybutanoyl-CoA:NADP+ oxidoreductase (EC 1.1.1.157), no gene assigned.
- H+ + Glutaconyl-1-CoA => CO2 + Crotonyl-CoA in the cytosol. Glutaconyl-1-CoA carboxy-lyase (EC 4.1.1.70), no gene assigned.